Organism: Dictyostelium discoideum

Inferred computationally, by protein orthology, from the curated human pathway; names of forms and residue numbers follow that pathway's proteins.

Steps (the source gives no order; links and order are inferred where one step's product is used by another):

Reaction 1: CD274 ubiquitination by SPOP:CUL3:RBX1 complex
Equation: SPOP:CUL3:RBX1:CD274 + 3 ubiquitin => polyUb-PDL1:SPOP:CUL3:RBX1
Compartment: cytosol
Catalyst: SPOP:CUL3:RBX1:CD274, ubiquitin protein ligase activity (active unit: SPOP:CUL3:RBX1) (EC 2.3.2.-)
Where:
  SPOP:CUL3:RBX1:CD274 = complex of SPOP:CUL3:RBX1, Ghost homologue of CD274
  SPOP:CUL3:RBX1 = complex of 2 culC, SPOP dimer, 2 RBX1
  SPOP dimer = complex of 2 SPOP (DDB_G0279425)
  ubiquitin = any of Homologues of RPS27A(1-76), Homologues of UBB(77-152), Homologues of UBB(153-228), ubqO(1-76)
  Homologues of RPS27A(1-76) = any of ubqD(1-76), ubqF(1-76), ubqG(1-76), ubqI(1-76), ubqH(1-76), ubqJ(1-76), ubqB(1-76)
  Homologues of UBB(77-152) = any of ubqD(77-152), ubqF(77-152), ubqG(77-152), ubqI(77-152), ubqH(77-152), ubqJ(77-152), ubqB(77-152)
  Homologues of UBB(153-228) = any of ubqD(153-228), ubqF(153-228), ubqG(153-228), ubqI(153-228), ubqH(153-228), ubqJ(153-228), ubqB(153-228)
  polyUb-PDL1:SPOP:CUL3:RBX1 = complex of SPOP:CUL3:RBX1:CD274, ubiquitin
References, PMID: 29160310, 36198437
Leads to: step 2

Reaction 2: SPOP-mediated degradation of CD274 by 26S Proteosome
Equation: polyUb-PDL1:SPOP:CUL3:RBX1 => SPOP:CUL3:RBX1 + 3 ubiquitin
Compartment: cytosol
Catalyst: 26S proteasome, endopeptidase activity
Where:
  26S proteasome = complex of 19S regulatory particle, 20S core particle
  19S regulatory particle = complex of 19S RP base, 19S RP lid
  19S RP base = complex of PSMC3:PSMC6, adrm1-2 (adrm1-1), PSMC2:PSMC1:PSMD2, PSMD1, PSMC4:PSMC5
  PSMC3:PSMC6 = complex of PSMC3, PSMC6
  PSMC2:PSMC1:PSMD2 = complex of PSMC2:PSMC1, PSMD2
  PSMC2:PSMC1 = complex of PSMC2, PSMC1
  PSMC4:PSMC5 = complex of PSMC4, PSMC5
  19S RP lid = complex of psmD8-2 (psmD8-1), 19S RP lid particle 2
  19S RP lid particle 2 = complex of 19S RP lid particle 3, 19S RP Lid Module 1
  19S RP lid particle 3 = complex of Ghost homologue of SEM1, PSMD3, PSMD6
  19S RP Lid Module 1 = complex of PSMD7:PSMD12:PSMD13:PSMD14, PSMD11
  PSMD7:PSMD12:PSMD13:PSMD14 = complex of PSMD7, PSMD12, PSMD14, PSMD13
  20S core particle = complex of 2 20S CP outer ring, 2 20S CP inner ring
  20S CP outer ring = complex of PSMA7, PSMA3, PSMA5, PSMA6, PSMA4, PSMA1, PSMA2
  20S CP inner ring = complex of Ghost homologue of PSMB1, PSMB2, PSMB5, PSMB3, psmB4-1, PSMB6, PSMB7
References, PMID: 29160310, 36198437

Reaction 3: CDK4:CCND1 phosphorylates SPOP
Equation: SPOP (DDB_G0279425) + ATP => DDB_G0279425 + ADP
Compartment: cytosol
Catalyst: CDK4:CCND1, cyclin-dependent protein serine/threonine kinase activity (active unit: CDK4 (cdk1)) (EC 2.7.11.22)
Where:
  CDK4:CCND1 = complex of Homologues of CCND1, CDK4 (cdk1)
  Homologues of CCND1 = any of cycA(1-295), cycD(1-295)
References, PMID: 29160310

Participating genes (44): DDB_G0279425, adrm1-1, cdk1, culC, cycA, cycD, psmA1, psmA2, psmA3, psmA4, psmA5, psmA6, psmA7, psmB2, psmB3, psmB4-1, psmB5, psmB6, psmB7, psmC1, psmC2, psmC3, psmC4, psmC5, psmC6, psmD1, psmD11, psmD12, psmD13, psmD14, psmD2, psmD3, psmD6, psmD7, psmD8-1, rbx1, ubqB, ubqD, ubqF, ubqG, ubqH, ubqI, ubqJ, ubqO

These steps make up the pathway: SPOP-mediated proteasomal degradation of PD-L1(CD274)
Reactome R-DDI-9929491

Parent pathway: Regulation of PD-L1(CD274) Post-translational modification

References, PMID: 29160310